Phosphatidylglycerol biosynthesis in Corticimicrobacter populi

Class: Phospholipid metabolism. Proteins placed by automatic annotation (unreviewed entries).

Sub-pathway: phosphatidylglycerol from CDP-diacylglycerol
Step 2 of 2: phosphatidylglycerophosphatase (EC 3.1.3.27). Genes: DD235_07030 (A0A2V1K4G6)
  a 1,2-diacyl-sn-glycero-3-phospho-(1'-sn-glycero-3'-phosphate) + H2O = a 1,2-diacyl-sn-glycero-3-phospho-(1'-sn-glycerol) + phosphate [RHEA:33751]
